TRNA-queuosine biosynthesis in Mariniplasma anaerobium

Class: tRNA modification. Proteins placed by automatic annotation (unreviewed entries).

Member: tRNA-guanosine(34) preQ1 transglycosylase (EC 2.4.2.29). Genes: tgt (MPAN_008260, A0A7U9TID7)
  7-aminomethyl-7-carbaguanine + guanosine(34) in tRNA = 7-aminomethyl-7-carbaguanosine(34) in tRNA + guanine [RHEA:24104]
Member: S-adenosylmethionine:tRNA ribosyltransferase-isomerase (EC 2.4.99.17). Genes: queA (MPAN_009400, A0A7U9TME6)
  7-aminomethyl-7-carbaguanosine(34) in tRNA + S-adenosyl-L-methionine = epoxyqueuosine(34) in tRNA + adenine + L-methionine + 2 H(+) [RHEA:32155]
Member: epoxyqueuosine reductase (EC 1.17.99.6). Genes: MPAN_005950 (A0A7U9TH55)
  epoxyqueuosine(34) in tRNA + AH2 = queuosine(34) in tRNA + A + H2O [RHEA:32159]
